# RNA processing > RNA surveillance > non-canonical RNA decapping and decay

Organism: Lotus japonicus
Source: MapMan bin assignment (PLAZA 5.0)

RNA processing > RNA surveillance > non-canonical RNA decapping and decay > decapping nuclease (DXO1) (1):
Lj2g0026795

RNA processing > RNA surveillance > non-canonical RNA decapping and decay > exoribonuclease (RAT1/XRN2) (1):
- Lj5g0016062

Identifier: 16.4.3
Parent bin: RNA processing > RNA surveillance
Child terms with annotated genes: RNA processing > RNA surveillance > non-canonical RNA decapping and decay > decapping nuclease (DXO1) (1); RNA processing > RNA surveillance > non-canonical RNA decapping and decay > exoribonuclease (RAT1/XRN2) (1)
